Pentose phosphate pathway in methanogenic archaeon ISO4-H5

Genome GCA_001560915.1 (Thermoplasmatota); 3 of 8 orthologous groups present.

- Rpe, Ribulose-5-phosphate 3-epimerase (COG0036; EC 5.1.3.1): AR505_0461 (AMH94182.1, 220 aa)
  D-ribulose 5-phosphate = D-xylulose 5-phosphate
- RpiA, Ribose 5-phosphate isomerase A (COG0120; EC 5.3.1.6): AR505_1513 (AMH95228.1, 230 aa)
  aldehydo-D-ribose 5-phosphate = D-ribulose 5-phosphate
- TalB, Transaldolase (COG0176; EC 2.2.1.2): AR505_1647 (AMH95362.1, 217 aa)
  D-sedoheptulose 7-phosphate + D-glyceraldehyde 3-phosphate = D-erythrose 4-phosphate + beta-D-fructose 6-phosphate
Not found in this genome: Zwf (COG0364), Pgl (COG0363), Gnd (COG0362), RpiB (COG0698), TktA (COG0021)
